Organism: Ureibacillus manganicus DSM 26584. Proteins placed by automatic annotation (unreviewed entries).

Member: phosphatidylglycerol--prolipoprotein diacylglyceryl transferase (EC 2.5.1.145). Genes: lgt (CD29_18285, A0A0A3HQY3), lgt (CD29_03350, A0A0A3I5D1)
  L-cysteinyl-[prolipoprotein] + a 1,2-diacyl-sn-glycero-3-phospho-(1'-sn-glycerol) = an S-1,2-diacyl-sn-glyceryl-L-cysteinyl-[prolipoprotein] + sn-glycerol 1-phosphate + H(+) [RHEA:56712]

Pathway: lipoprotein biosynthesis (diacylglyceryl transfer) (protein modification) in Ureibacillus manganicus DSM 26584.
